Nutrient uptake > nitrogen assimilation > systemic nitrogen signalling
Digitaria exilis, MapMan bin assignment (PLAZA 5.0)

Identifier: 25.1.1
Parent bin: Nutrient uptake > nitrogen assimilation
Child terms with annotated genes: Nutrient uptake > nitrogen assimilation > systemic nitrogen signalling > signalling polypeptide (CEP) (1); Nutrient uptake > nitrogen assimilation > systemic nitrogen signalling > CEP-receptor kinase (CEPR) (4)

Nutrient uptake > nitrogen assimilation > systemic nitrogen signalling > signalling polypeptide (CEP) (1):
Dexi9B01G0032230

Nutrient uptake > nitrogen assimilation > systemic nitrogen signalling > CEP-receptor kinase (CEPR) (4):
- Dexi8A01G0008060
- Dexi3B01G0038360
- Dexi8B01G0006960
- Dexi3A01G0036430
